Organism: Sorghum bicolor
Source: MapMan bin assignment (PLAZA 5.0)

Genes assigned to this bin (3):
- LOC8059808 (alanine--glyoxylate aminotransferase 2 homolog 1, mitochondrial)
- LOC8064129 (alanine--glyoxylate aminotransferase 2 homolog 3, mitochondrial)
- LOC8082323 (alanine--glyoxylate aminotransferase 2 homolog 3, mitochondrial)

MapMan bin: Nucleotide metabolism > pyrimidines > catabolism > alanine aminotransferase (PYD4)
Identifier: 6.2.4.6
Parent bin: Nucleotide metabolism > pyrimidines > catabolism
